Organism: Bradyrhizobium lablabi. Proteins placed by automatic annotation (unreviewed entries).

Member: D-alanine--D-alanine ligase (EC 6.3.2.4). Genes: ddl (CQ14_26425, A0A0R3MT63)
  2 D-alanine + ATP = D-alanyl-D-alanine + ADP + phosphate + H(+) [RHEA:11224]
Member: UDP-N-acetylmuramate dehydrogenase (EC 1.3.1.98). Genes: murB (CQ14_34395, A0A0R3NB87), murB (SAMN05444159_2221, A0A1M6P4G7)
  UDP-N-acetyl-alpha-D-muramate + NADP(+) = UDP-N-acetyl-3-O-(1-carboxyvinyl)-alpha-D-glucosamine + NADPH + H(+) [RHEA:12248]
Member: glutamate racemase (EC 5.1.1.3). Genes: murI (CQ14_22235, A0A0R3MU71), murI (SAMN05444159_6389, A0A1M7C6N0)
  L-glutamate = D-glutamate [RHEA:12813]
Member: UDP-N-acetylmuramoyl-L-alanine--D-glutamate ligase (EC 6.3.2.9). Genes: murD (CQ14_34365, A0A0R3N460), murD (SAMN05444159_2226, A0A1M6P570)
  UDP-N-acetyl-alpha-D-muramoyl-L-alanine + D-glutamate + ATP = UDP-N-acetyl-alpha-D-muramoyl-L-alanyl-D-glutamate + ADP + phosphate + H(+) [RHEA:16429]
Member: UDP-N-acetylglucosamine 1-carboxyvinyltransferase (EC 2.5.1.7). Genes: murA (CQ14_13775, A0A0R3MFY7), murA (CQ14_15965, A0A0R3MGN2), murA (SAMN05444159_4763, A0A1M6X577)
  phosphoenolpyruvate + UDP-N-acetyl-alpha-D-glucosamine = UDP-N-acetyl-3-O-(1-carboxyvinyl)-alpha-D-glucosamine + phosphate [RHEA:18681]
Member: UDP-N-acetylmuramate--L-alanine ligase (EC 6.3.2.8). Genes: murC (CQ14_34390, A0A0R3N4D1), murC (SAMN05444159_2223, A0A1M6P4T9)
  UDP-N-acetyl-alpha-D-muramate + L-alanine + ATP = UDP-N-acetyl-alpha-D-muramoyl-L-alanine + ADP + phosphate + H(+) [RHEA:23372]
Member: UDP-N-acetylmuramoyl-L-alanyl-D-glutamate--2,6-diaminopimelate ligase (EC 6.3.2.13). Genes: murE (CQ14_34350, A0A0R3NBC1), murE (SAMN05444159_2229, A0A1M6P5D1)
  UDP-N-acetyl-alpha-D-muramoyl-L-alanyl-D-glutamate + meso-2,6-diaminopimelate + ATP = UDP-N-acetyl-alpha-D-muramoyl-L-alanyl-gamma-D-glutamyl-meso-2,6-diaminopimelate + ADP + phosphate + H(+) [RHEA:23676]
Member: peptidoglycan glycosyltransferase (EC 2.4.99.28). Genes: CQ14_03635 (A0A0R3MD44), CQ14_24355 (A0A0R3ME38), CQ14_16400 (A0A0R3MGI5), mtgA (CQ14_27360, A0A0R3MTD7), SAMN05444159_0112 (A0A1M6HUQ6), SAMN05444159_0243 (A0A1M6I6X7), SAMN05444159_1112 (A0A1M6KY11), mtgA (SAMN05444159_3577, A0A1M6TG76), SAMN05444159_3613 (A0A1M6TJT5)
  [GlcNAc-(1->4)-Mur2Ac(oyl-L-Ala-gamma-D-Glu-L-Lys-D-Ala-D-Ala)](n)-di-trans,octa-cis-undecaprenyl diphosphate + beta-D-GlcNAc-(1->4)-Mur2Ac(oyl-L-Ala-gamma-D-Glu-L-Lys-D-Ala-D-Ala)-di-trans,octa-cis-undecaprenyl diphosphate = [GlcNAc-(1->4)-Mur2Ac(oyl-L-Ala-gamma-D-Glu-L-Lys-D-Ala-D-Ala)](n+1)-di-trans,octa-cis-undecaprenyl diphosphate + di-trans,octa-cis-undecaprenyl diphosphate + H(+) [RHEA:23708]
Member: UDP-N-acetylmuramoyl-tripeptide--D-alanyl-D-alanine ligase (EC 6.3.2.10). Genes: CQ14_34355 (A0A0R3NCR5)
  D-alanyl-D-alanine + UDP-N-acetyl-alpha-D-muramoyl-L-alanyl-gamma-D-glutamyl-meso-2,6-diaminopimelate + ATP = UDP-N-acetyl-alpha-D-muramoyl-L-alanyl-gamma-D-glutamyl-meso-2,6-diaminopimeloyl-D-alanyl-D-alanine + ADP + phosphate + H(+) [RHEA:28374]
Member: phospho-N-acetylmuramoyl-pentapeptide-transferase (EC 2.7.8.13). Genes: mraY (CQ14_34360, A0A0R3N4C6), mraY (SAMN05444159_2227, A0A1M6P535)
  UDP-N-acetyl-alpha-D-muramoyl-L-alanyl-gamma-D-glutamyl-meso-2,6-diaminopimeloyl-D-alanyl-D-alanine + di-trans,octa-cis-undecaprenyl phosphate = di-trans,octa-cis-undecaprenyl diphospho-N-acetyl-alpha-D-muramoyl-L-alanyl-D-glutamyl-meso-2,6-diaminopimeloyl-D-alanyl-D-alanine + UMP [RHEA:28386]
Member: undecaprenyldiphospho-muramoylpentapeptide beta-N-acetylglucosaminyltransferase (EC 2.4.1.227). Genes: murG (CQ14_34385, A0A0R3N5J2), murG (SAMN05444159_2224, A0A1M6P4X6)
  di-trans,octa-cis-undecaprenyl diphospho-N-acetyl-alpha-D-muramoyl-L-alanyl-D-glutamyl-meso-2,6-diaminopimeloyl-D-alanyl-D-alanine + UDP-N-acetyl-alpha-D-glucosamine = di-trans,octa-cis-undecaprenyl diphospho-[N-acetyl-alpha-D-glucosaminyl-(1->4)]-N-acetyl-alpha-D-muramoyl-L-alanyl-D-glutamyl-meso-2,6-diaminopimeloyl-D-alanyl-D-alanine + UDP + H(+) [RHEA:31227]
Other members. Genes: CQ14_24150 (A0A0R3M7T3), CQ14_37345 (A0A0R3MAU5), CQ14_13095 (A0A0R3MBY0), CQ14_33120 (A0A0R3MGA5), CQ14_27750 (A0A0R3MGM3), CQ14_16745 (A0A0R3MGU1), CQ14_14550 (A0A0R3MHR7), CQ14_12900 (A0A0R3MIJ7), CQ14_11060 (A0A0R3MJX5), CQ14_11515 (A0A0R3MK45), CQ14_38775 (A0A0R3MQ07), CQ14_35410 (A0A0R3MQU2), CQ14_27160 (A0A0R3MS65), CQ14_15240 (A0A0R3MW74), CQ14_31105 (A0A0R3MWT7), CQ14_00030 (A0A0R3MY66), murJ (CQ14_32195, A0A0R3N126), CQ14_14760 (A0A0R3N2D4), CQ14_15210 (A0A0R3N3R0), CQ14_02585 (A0A0R3N968), SAMN05444159_0042 (A0A1M6HLL5), SAMN05444159_0310 (A0A1M6ICZ4), SAMN05444159_0350 (A0A1M6IGK7), SAMN05444159_1553 (A0A1M6MBB1), SAMN05444159_1786 (A0A1M6MYA8), SAMN05444159_2190 (A0A1M6P176), SAMN05444159_2271 (A0A1M6P9S5), SAMN05444159_2323 (A0A1M6PEZ3), SAMN05444159_2474 (A0A1M6PWA8), SAMN05444159_2717 (A0A1M6QMF7), SAMN05444159_2890 (A0A1M6R6F0), SAMN05444159_3299 (A0A1M6SM70), SAMN05444159_3542 (A0A1M6TCG8), murJ (SAMN05444159_3727, A0A1M6TXI7), SAMN05444159_3905 (A0A1M6UGQ6), SAMN05444159_4007 (A0A1M6URN2), SAMN05444159_4534 (A0A1M6WEL9), SAMN05444159_5235 (A0A1M6YJU9), SAMN05444159_5366 (A0A1M6YWE1), murJ (SAMN05444159_6169, A0A1M7BJJ8), SAMN05444159_6708 (A0A1M7D4I5)

Pathway: peptidoglycan biosynthesis (cell wall biogenesis) in Bradyrhizobium lablabi.
